# Terpenoid backbone biosynthesis - Cardiocondyla obscurior
KEGG pathway cobs00900
Organism: Cardiocondyla obscurior (Eukaryotes > Animals > Insects > Hymenoptera)
Projected from a reference pathway through KEGG orthologs, so not all of it need apply to this organism.
Only part of this genome's gene assignments is listed here.
Class: Metabolism > Metabolism of terpenoids and polyketides

C5 isoprenoid biosynthesis, mevalonate pathway (module M00095, complete in this genome)
1) Acetyl-CoA <=> Acetoacetyl-CoA. 2 Acetyl-CoA <=> CoA + Acetoacetyl-CoA (R00238, EC 2.3.1.9). Catalysed by acetyl-CoA C-acetyltransferase: Acat1 (139103884), Acat2 (139105997).
2) Acetoacetyl-CoA + Acetyl-CoA => (S)-3-Hydroxy-3-methylglutaryl-CoA. (S)-3-Hydroxy-3-methylglutaryl-CoA + CoA <=> Acetyl-CoA + H2O + Acetoacetyl-CoA (R01978, EC 2.3.3.10). Catalysed by hydroxymethylglutaryl-CoA synthase: 139103947, Hmgs (139111554).
3) (S)-3-Hydroxy-3-methylglutaryl-CoA => (R)-Mevalonate. (R)-Mevalonate + CoA + 2 NADP+ <=> (S)-3-Hydroxy-3-methylglutaryl-CoA + 2 NADPH + 2 H+ (R02082, EC 1.1.1.34). Catalysed by hydroxymethylglutaryl-CoA reductase (NADPH): Hmgcr (139102365).
4) (R)-Mevalonate => (R)-5-Phosphomevalonate. ATP + (R)-Mevalonate <=> ADP + (R)-5-Phosphomevalonate (R02245, EC 2.7.1.36). Catalysed by mevalonate kinase: 139104102.
5) (R)-5-Phosphomevalonate => (R)-5-Diphosphomevalonate. ATP + (R)-5-Phosphomevalonate <=> ADP + (R)-5-Diphosphomevalonate (R03245, EC 2.7.4.2). Catalysed by phosphomevalonate kinase: Pmvk (139106695).
6) (R)-5-Diphosphomevalonate => Isopentenyl diphosphate. ATP + (R)-5-Diphosphomevalonate <=> ADP + Orthophosphate + Isopentenyl diphosphate + CO2 (R01121, EC 4.1.1.33). Catalysed by diphosphomevalonate decarboxylase: Mvd (139108608).
7) Isopentenyl diphosphate <=> Dimethylallyl diphosphate (R01123, EC 5.3.3.2). Catalysed by isopentenyl-diphosphate Delta-isomerase: Idi (139104209).

C10-C20 isoprenoid biosynthesis, non-plant eukaryotes (module M00367, complete in this genome)
1) Dimethylallyl diphosphate + Isopentenyl diphosphate => Geranyl diphosphate. Dimethylallyl diphosphate + Isopentenyl diphosphate <=> Diphosphate + Geranyl diphosphate (R01658, EC 2.5.1.1). Catalysed by farnesyl diphosphate synthase: 139111470; geranylgeranyl diphosphate synthase, type III: Qm (139110599).
2) Geranyl diphosphate + Isopentenyl diphosphate => trans,trans-Farnesyl diphosphate. Geranyl diphosphate + Isopentenyl diphosphate <=> Diphosphate + trans,trans-Farnesyl diphosphate (R02003, EC 2.5.1.10). Catalysed by farnesyl diphosphate synthase: 139111470; geranylgeranyl diphosphate synthase, type III: Qm.
3) trans,trans-Farnesyl diphosphate + Isopentenyl diphosphate => Geranylgeranyl diphosphate. trans,trans-Farnesyl diphosphate + Isopentenyl diphosphate <=> Diphosphate + Geranylgeranyl diphosphate (R02061, EC 2.5.1.29). Catalysed by geranylgeranyl diphosphate synthase, type III: Qm.

Further reactions
- trans,trans-Farnesyl diphosphate => ditrans,polycis-Polyprenyl diphosphate. trans,trans-Farnesyl diphosphate + n Isopentenyl diphosphate <=> ditrans,polycis-Polyprenyl diphosphate + n Diphosphate (R05556, EC 2.5.1.87). Catalysed by ditrans,polycis-polyprenyl diphosphate synthase: Dhdds (139104858); dehydrodolichyl diphosphate syntase complex subunit NUS1: Tango14 (139105666).
- trans,trans-Farnesyl diphosphate => all-trans-Decaprenyl diphosphate. trans,trans-Farnesyl diphosphate + 7 Isopentenyl diphosphate <=> all-trans-Decaprenyl diphosphate + 7 Diphosphate (R09249, EC 2.5.1.91). Catalysed by decaprenyl-diphosphate synthase subunit 1: Qless (139110194); decaprenyl-diphosphate synthase subunit 2: Pdss2 (139110489).
- trans,trans-Farnesyl diphosphate => S-Farnesyl protein. trans,trans-Farnesyl diphosphate + Protein-cysteine <=> S-Farnesyl protein + Diphosphate (R09844, EC 2.5.1.58). Catalysed by protein farnesyltransferase subunit beta: Fntb (139110068); protein farnesyltransferase/geranylgeranyltransferase type-1 subunit alpha: Fnta (139113132).
- S-Farnesyl protein => Protein C-terminal S-farnesyl-L-cysteine. S-Farnesyl protein + H2O <=> Protein C-terminal S-farnesyl-L-cysteine + Peptide (R09845, EC 3.4.24.84). Catalysed by STE24 endopeptidase: 139111075; intramembrane prenyl-peptidase: Sras (139105915).
- Protein C-terminal S-farnesyl-L-cysteine => Protein C-terminal S-farnesyl-L-cysteine methyl ester. S-Adenosyl-L-methionine + Protein C-terminal S-farnesyl-L-cysteine <=> S-Adenosyl-L-homocysteine + Protein C-terminal S-farnesyl-L-cysteine methyl ester (R04496, EC 2.1.1.100). Catalysed by protein-S-isoprenylcysteine O-methyltransferase: Ste14 (139111332).
- Farnesylcysteine => 2-trans,6-trans-Farnesal. Farnesylcysteine + Oxygen + H2O <=> 2-trans,6-trans-Farnesal + L-Cysteine + Hydrogen peroxide (R09562, EC 1.8.3.5, 1.8.3.6). Catalysed by prenylcysteine oxidase / farnesylcysteine lyase: 139108620.

Modules complete in this genome
- C10-C20 isoprenoid biosynthesis, non-plant eukaryotes (M00367)
- C5 isoprenoid biosynthesis, mevalonate pathway (M00095)
